# Terpenoid backbone biosynthesis - Caldicellulosiruptor saccharolyticus
KEGG pathway csc00900
Organism: Caldicellulosiruptor saccharolyticus (Prokaryotes > Bacteria > other Bacillota > Caldicellulosiruptor)
The steps and any description are KEGG's general ones. This genome's genes are matched to them by orthology.
Class: Metabolism > Metabolism of terpenoids and polyketides

Terpenoids, also known as isoprenoids, are a large class of natural products consisting of isoprene (C5) units. There are two biosynthetic pathways, the mevalonate pathway and the non-mevalonate pathway or the MEP/DOXP pathway, for the terpenoid building blocks: isopentenyl diphosphate (IPP) and dimethylallyl diphosphate (DMAPP). The action of prenyltransferases then generates higher-order building blocks: geranyl diphosphate (GPP), farsenyl diphosphate (FPP), and geranylgeranyl diphosphate (GGPP), which are the precursors of monoterpenoids (C10), sesquiterpenoids (C15), and diterpenoids (C20), respectively. Condensation of these building blocks gives rise to the precursors of sterols (C30) and carotenoids (C40). The MEP/DOXP pathway is absent in higher animals and fungi, but in green plants the MEP/DOXP and mevalonate pathways co-exist in separate cellular compartments. The MEP/DOXP pathway, operating in the plastids, is responsible for the formation of essential oil monoterpenes and linalyl acetate, some sesquiterpenes, diterpenes, and carotenoids and phytol. The mevalonate pathway, operating in the cytosol, gives rise to triterpenes, sterols, and most sesquiterpenes.

## C5 isoprenoid biosynthesis, non-mevalonate pathway (module M00096, partly present)
(1) D-Glyceraldehyde 3-phosphate + Pyruvate <=> 1-Deoxy-D-xylulose 5-phosphate. Pyruvate + D-Glyceraldehyde 3-phosphate <=> 1-Deoxy-D-xylulose 5-phosphate + CO2 (R05636, EC 2.2.1.7). Catalysed by 1-deoxy-D-xylulose-5-phosphate synthase: Csac_1853.
(2) 1-Deoxy-D-xylulose 5-phosphate => 2-C-Methyl-D-erythritol 4-phosphate. 2-C-Methyl-D-erythritol 4-phosphate + NADP+ <=> 1-Deoxy-D-xylulose 5-phosphate + NADPH + H+ (R05688, EC 1.1.1.267). Catalysed by 1-deoxy-D-xylulose-5-phosphate reductoisomerase: Csac_2353.
(3) 2-C-Methyl-D-erythritol 4-phosphate => 4-(Cytidine 5'-diphospho)-2-C-methyl-D-erythritol. 2-C-Methyl-D-erythritol 4-phosphate + CTP <=> 4-(Cytidine 5'-diphospho)-2-C-methyl-D-erythritol + Diphosphate (R05633, EC 2.7.7.60). Catalysed by 2-C-methyl-D-erythritol 4-phosphate cytidylyltransferase: Csac_2198.
(4) 4-(Cytidine 5'-diphospho)-2-C-methyl-D-erythritol => 2-Phospho-4-(cytidine 5'-diphospho)-2-C-methyl-D-erythritol. 4-(Cytidine 5'-diphospho)-2-C-methyl-D-erythritol + ATP <=> 2-Phospho-4-(cytidine 5'-diphospho)-2-C-methyl-D-erythritol + ADP (R05634, EC 2.7.1.148). Catalysed by 4-diphosphocytidyl-2-C-methyl-D-erythritol kinase: Csac_2225.
(5) 2-Phospho-4-(cytidine 5'-diphospho)-2-C-methyl-D-erythritol => 2-C-Methyl-D-erythritol 2,4-cyclodiphosphate. 2-Phospho-4-(cytidine 5'-diphospho)-2-C-methyl-D-erythritol <=> 2-C-Methyl-D-erythritol 2,4-cyclodiphosphate + CMP (R05637, EC 4.6.1.12). Catalysed by 2-C-methyl-D-erythritol 2,4-cyclodiphosphate synthase: Csac_1587.
(6) 2-C-Methyl-D-erythritol 2,4-cyclodiphosphate => 1-Hydroxy-2-methyl-2-butenyl 4-diphosphate. 2-C-Methyl-D-erythritol 2,4-cyclodiphosphate + 2 Reduced ferredoxin <=> 1-Hydroxy-2-methyl-2-butenyl 4-diphosphate + H2O + 2 Oxidized ferredoxin (R08689, EC 1.17.7.1). Catalysed by (E)-4-hydroxy-3-methylbut-2-enyl-diphosphate synthase: Csac_2351. Alternatively: 1-Hydroxy-2-methyl-2-butenyl 4-diphosphate + H2O + Oxidized flavodoxin <=> 2-C-Methyl-D-erythritol 2,4-cyclodiphosphate + Reduced flavodoxin (R10859, EC 1.17.7.3). Catalysed by (E)-4-hydroxy-3-methylbut-2-enyl-diphosphate synthase: Csac_2351.
(7) 1-Hydroxy-2-methyl-2-butenyl 4-diphosphate => Isopentenyl diphosphate. 1-Hydroxy-2-methyl-2-butenyl 4-diphosphate + 2 Reduced ferredoxin + 2 H+ <=> Isopentenyl diphosphate + 2 Oxidized ferredoxin + H2O (R05884, EC 1.17.7.4). Catalysed by 4-hydroxy-3-methylbut-2-en-1-yl diphosphate reductase: Csac_1891.
(8) Isopentenyl diphosphate <=> Dimethylallyl diphosphate. Reaction R01123. No gene is listed for this step.

## C10-C20 isoprenoid biosynthesis, bacteria (module M00364, partly present)
(1) Dimethylallyl diphosphate + Isopentenyl diphosphate => Geranyl diphosphate. Dimethylallyl diphosphate + Isopentenyl diphosphate <=> Diphosphate + Geranyl diphosphate (R01658, EC 2.5.1.1). Catalysed by geranylgeranyl diphosphate synthase, type II: Csac_2120.
(2) Geranyl diphosphate + Isopentenyl diphosphate => trans,trans-Farnesyl diphosphate. Geranyl diphosphate + Isopentenyl diphosphate <=> Diphosphate + trans,trans-Farnesyl diphosphate (R02003, EC 2.5.1.10). Catalysed by geranylgeranyl diphosphate synthase, type II: Csac_2120.
(3) trans,trans-Farnesyl diphosphate + Isopentenyl diphosphate => Geranylgeranyl diphosphate. trans,trans-Farnesyl diphosphate + Isopentenyl diphosphate <=> Diphosphate + Geranylgeranyl diphosphate (R02061, EC 2.5.1.29). Catalysed by geranylgeranyl diphosphate synthase, type II: Csac_2120.

## Further reactions
- 1-Hydroxy-2-methyl-2-butenyl 4-diphosphate => Dimethylallyl diphosphate. Dimethylallyl diphosphate + 2 Oxidized ferredoxin + H2O <=> 1-Hydroxy-2-methyl-2-butenyl 4-diphosphate + 2 Reduced ferredoxin + 2 H+ (R08210, EC 1.17.7.4). Catalysed by 4-hydroxy-3-methylbut-2-en-1-yl diphosphate reductase: Csac_1891.
- trans,trans-Farnesyl diphosphate => di-trans,poly-cis-Undecaprenyl diphosphate. trans,trans-Farnesyl diphosphate + 8 Isopentenyl diphosphate <=> di-trans,poly-cis-Undecaprenyl diphosphate + 8 Diphosphate (R06447, EC 2.5.1.31). Catalysed by undecaprenyl diphosphate synthase: Csac_2355.
- S-Farnesyl protein => Protein C-terminal S-farnesyl-L-cysteine. S-Farnesyl protein + H2O <=> Protein C-terminal S-farnesyl-L-cysteine + Peptide (R09845, EC 3.4.24.84). Catalysed by STE24 endopeptidase: Csac_0642.

## Compounds on the reference map, across all species
Pyruvate; Acetyl-CoA; D-Glyceraldehyde 3-phosphate; Isopentenyl diphosphate; Dimethylallyl diphosphate; Acetoacetyl-CoA; Geranyl diphosphate; Geranylgeranyl diphosphate; (S)-3-Hydroxy-3-methylglutaryl-CoA; (R)-Mevalonate; trans,trans-Farnesyl diphosphate; Dolichyl diphosphate; (R)-5-Phosphomevalonate; (2E,6E)-Farnesol; (R)-5-Diphosphomevalonate; all-trans-Hexaprenyl diphosphate; cis-1,4-Polyisoprene; 2-trans,6-trans-Farnesal; all-trans-Nonaprenyl diphosphate; all-trans-Octaprenyl diphosphate; all-trans-Heptaprenyl diphosphate; Protein C-terminal S-farnesyl-L-cysteine; di-trans,poly-cis-Undecaprenyl diphosphate; Protein C-terminal S-farnesyl-L-cysteine methyl ester; Phytyl diphosphate; ditrans,polycis-Polyprenyl diphosphate; 2-C-Methyl-D-erythritol 4-phosphate; 4-(Cytidine 5'-diphospho)-2-C-methyl-D-erythritol; 2-Phospho-4-(cytidine 5'-diphospho)-2-C-methyl-D-erythritol; 1-Deoxy-D-xylulose 5-phosphate; 2-C-Methyl-D-erythritol 2,4-cyclodiphosphate; 1-Hydroxy-2-methyl-2-butenyl 4-diphosphate; Isoprene; 2-cis,6-trans-Farnesyl diphosphate; all-trans-Decaprenyl diphosphate; trans,octacis-Decaprenyl diphosphate; Farnesylcysteine; 2-cis,6-cis-Farnesyl diphosphate; tritrans,heptacis-Undecaprenyl diphosphate; trans,polycis-Polyprenyl diphosphate; S-Farnesyl protein; trans,trans-Farnesyl phosphate; Isopentenyl phosphate; (R)-Mevalonate 3-phosphate; (R)-Mevalonate 3,5-bisphosphate
